FAD biosynthesis in Suttonella ornithocola

Class: Cofactor biosynthesis. Proteins placed by automatic annotation (unreviewed entries).

Sub-pathway: FAD from FMN
Step 1 of 1: FAD synthase (EC 2.7.7.2); riboflavin kinase (EC 2.7.1.26). Genes: ribF (NCTC13337_00747, A0A380MPA3)
  FMN + ATP + H(+) = FAD + diphosphate [RHEA:17237]
  riboflavin + ATP = FMN + ADP + H(+) [RHEA:14357]
